One subsystem of 16bestgem Ectocarpus crouaniorum 2c MALE, a genome-scale metabolic model of Ectocarpus crouaniorum: 3 reactions and 5 genes.

reaction | equation | compartment | EC | gene rule | PMID
Formate:tetrahydrofolate ligase (ADP-forming) | a tetrahydrofolate + ATP + formate → an N10-formyltetrahydrofolate + ADP + phosphate | cytosol | - | (E_crouaniorum_2c_M_contig9_17400_1) or (E_crouaniorum_2c_M_contig13_2402_1) or (E_crouaniorum_2c_M_contig20_5855_1) or (E_crouaniorum_2c_M_contig1_183_1) | -
5,10-Methenyltetrahydrofolate 5-hydrolase(decyclizing) | a 5,10-methenyltetrahydrofolate + H2O ⇌ an N10-formyltetrahydrofolate + H+ | cytosol | - | (E_crouaniorum_2c_M_contig13_2402_1) or (E_crouaniorum_2c_M_contig9_17400_1) or (E_crouaniorum_2c_M_contig1_183_1) or (E_crouaniorum_2c_M_contig20_5855_1) | -
5,10-methylenetetrahydrofolate:NADP+ oxidoreductase | a 5,10-methylenetetrahydrofolate + NADP+ ⇌ a 5,10-methenyltetrahydrofolate + NADPH | cytosol | - | (E_crouaniorum_2c_M_contig13_2402_1) or (E_crouaniorum_2c_M_contig9_17400_1) or (E_crouaniorum_2c_M_contig1_183_1) or (E_crouaniorum_2c_M_contig16_3359_1) or (E_crouaniorum_2c_M_contig20_5855_1) | -

Genes: E_crouaniorum_2c_M_contig9_17400_1, E_crouaniorum_2c_M_contig13_2402_1, E_crouaniorum_2c_M_contig20_5855_1, E_crouaniorum_2c_M_contig1_183_1, E_crouaniorum_2c_M_contig16_3359_1

Subsystem: reductive acetyl coenzyme A pathway I (homoacetogenic bacteria)